Galactose metabolism in Hanstruepera neustonica

Class: Carbohydrate metabolism. Proteins placed by automatic annotation (unreviewed entries).

Member: UDP-glucose 4-epimerase (EC 5.1.3.2). Genes: galE (C1T31_06395, A0A2K1E0Y3)
  UDP-alpha-D-glucose = UDP-alpha-D-galactose [RHEA:22168]
